NAD(+) biosynthesis in Cohnella luojiensis

Class: Cofactor biosynthesis. Proteins placed by automatic annotation (unreviewed entries).

Sub-pathway: iminoaspartate from L-aspartate (oxidase route)
Step 1 of 1: L-aspartate oxidase (EC 1.4.3.16). Genes: nadB (E2980_16935, A0A4Y8LW99)
  L-aspartate + O2 = iminosuccinate + H2O2 [RHEA:25876]

Sub-pathway: quinolinate from iminoaspartate
Step 1 of 1: quinolinate synthase (EC 2.5.1.72). Genes: nadA (E2980_16940, A0A4Y8LT26)
  iminosuccinate + dihydroxyacetone phosphate = quinolinate + phosphate + 2 H2O + H(+) [RHEA:25888]

Sub-pathway: nicotinate D-ribonucleotide from quinolinate
Step 1 of 1: nicotinate-nucleotide diphosphorylase (carboxylating) (EC 2.4.2.19). Genes: nadC (E2980_16930, A0A4Y8LRN0)
  nicotinate beta-D-ribonucleotide + CO2 + diphosphate = quinolinate + 5-phospho-alpha-D-ribose 1-diphosphate + 2 H(+) [RHEA:12733]

Sub-pathway: deamido-NAD(+) from nicotinate D-ribonucleotide
Step 1 of 1: nicotinate-nucleotide adenylyltransferase (EC 2.7.7.18). Genes: nadD (E2980_00675, A0A4Y8M6K1)
  nicotinate beta-D-ribonucleotide + ATP + H(+) = deamido-NAD(+) + diphosphate [RHEA:22860]

Sub-pathway: NAD(+) from deamido-NAD(+) (ammonia route)
Step 1 of 1: NAD(+) synthase (EC 6.3.1.5). Genes: nadE (E2980_20440, A0A4Y8LS41)
  deamido-NAD(+) + NH4(+) + ATP = AMP + diphosphate + NAD(+) + H(+) [RHEA:21188]
